Pathway: Pinene, camphor and geraniol degradation - Rhizobium favelukesii
KEGG pathway rhl00907
Organism: Rhizobium favelukesii (Prokaryotes > Bacteria > Alphaproteobacteria > Rhizobium)
Projected from a reference pathway through KEGG orthologs, so not all of it need apply to this organism.
Class: Metabolism > Metabolism of terpenoids and polyketides

## Reactions
* 3-Hydroxy-3-(4-methylpent-3-en-1-yl)glutaryl-CoA => 7-Methyl-3-oxo-6-octenoyl-CoA. 3-Hydroxy-3-(4-methylpent-3-en-1-yl)glutaryl-CoA <=> 7-Methyl-3-oxo-6-octenoyl-CoA + Acetate (R08090, EC 4.1.3.4). Catalysed by hydroxymethylglutaryl-CoA lyase: LPU83_4148.
* (2E)-5-Methylhexa-2,4-dienoyl-CoA => 3-Hydroxy-5-methylhex-4-enoyl-CoA. (2E)-5-Methylhexa-2,4-dienoyl-CoA + H2O <=> 3-Hydroxy-5-methylhex-4-enoyl-CoA (R08093, EC 4.2.1.17). Catalysed by enoyl-CoA hydratase: LPU83_0438; 3-hydroxyacyl-CoA dehydrogenase / enoyl-CoA hydratase / 3-hydroxybutyryl-CoA epimerase: fadJ (LPU83_0707).
* 3-Hydroxy-5-methylhex-4-enoyl-CoA => 5-Methyl-3-oxo-4-hexenoyl-CoA. 3-Hydroxy-5-methylhex-4-enoyl-CoA + NAD+ <=> 5-Methyl-3-oxo-4-hexenoyl-CoA + NADH + H+ (R08094, EC 1.1.1.35). Catalysed by 3-hydroxyacyl-CoA dehydrogenase / enoyl-CoA hydratase / 3-hydroxybutyryl-CoA epimerase: fadJ.
* cis-2-Methyl-5-isopropylhexa-2,5-dienoyl-CoA => 3-Hydroxy-2,6-dimethyl-5-methylene-heptanoyl-CoA. cis-2-Methyl-5-isopropylhexa-2,5-dienoyl-CoA + H2O <=> 3-Hydroxy-2,6-dimethyl-5-methylene-heptanoyl-CoA (R06411, EC 4.2.1.17). Catalysed by enoyl-CoA hydratase: LPU83_0438; 3-hydroxyacyl-CoA dehydrogenase / enoyl-CoA hydratase / 3-hydroxybutyryl-CoA epimerase: fadJ.
* trans-2-Methyl-5-isopropylhexa-2,5-dienoyl-CoA => 3-Hydroxy-2,6-dimethyl-5-methylene-heptanoyl-CoA. trans-2-Methyl-5-isopropylhexa-2,5-dienoyl-CoA + H2O <=> 3-Hydroxy-2,6-dimethyl-5-methylene-heptanoyl-CoA (R06412, EC 4.2.1.17). Catalysed by enoyl-CoA hydratase: LPU83_0438; 3-hydroxyacyl-CoA dehydrogenase / enoyl-CoA hydratase / 3-hydroxybutyryl-CoA epimerase: fadJ.
